Tryptophan metabolism - Mycolicibacterium phocaicum
KEGG pathway mphu00380
Organism: Mycolicibacterium phocaicum (Prokaryotes > Bacteria > Actinomycetota > Mycolicibacterium)
Projected from a reference pathway through KEGG orthologs, so not all of it need apply to this organism.
Class: Metabolism > Amino acid metabolism

[Reactions]
- 2-Amino-3-carboxymuconate semialdehyde => 2-Aminomuconate semialdehyde. 2-Amino-3-carboxymuconate semialdehyde <=> 2-Aminomuconate semialdehyde + CO2 (R04323, EC 4.1.1.45). Catalysed by aminocarboxymuconate-semialdehyde decarboxylase: MPHO_51910.
- 3-Hydroxyanthranilate => Cinnavalininate. 2 3-Hydroxyanthranilate + 4 Oxygen <=> Cinnavalininate + 2 Superoxide + 2 Hydrogen peroxide + 2 H+ (R02670, EC 1.11.1.21, 1.11.1.6). Catalysed by catalase: MPHO_11020, MPHO_11070, MPHO_21780; catalase-peroxidase: katG1 (MPHO_06230).
- Indole-3-acetaldehyde => Indole-3-acetate. Indole-3-acetaldehyde + NAD+ + H2O <=> Indole-3-acetate + NADH + H+ (R02678, EC 1.2.1.3). Catalysed by aldehyde dehydrogenase (NAD+): MPHO_56040, aldA (MPHO_01960), MPHO_05640, MPHO_18460, MPHO_28660, MPHO_31180, MPHO_34170, MPHO_35320.
- (Indol-3-yl)acetamide => Indole-3-acetate. (Indol-3-yl)acetamide + H2O <=> Indole-3-acetate + Ammonia (R03096, EC 3.5.1.4). Catalysed by amidase: MPHO_52560, MPHO_06130, amiC (MPHO_10230), MPHO_19580, amiB2 (MPHO_23830).
- 3-Indoleacetonitrile => Indole-3-acetate. 3-Indoleacetonitrile + 2 H2O <=> Indole-3-acetate + Ammonia (R03093, EC 3.5.5.1). Catalysed by nitrilase: MPHO_37800.
- 3-Hydroxykynurenamine => 4,8-Dihydroxyquinoline. 3-Hydroxykynurenamine + Oxygen <=> 4,8-Dihydroxyquinoline + Ammonia + Hydrogen peroxide (R04907, EC 1.4.3.4). Catalysed by monoamine oxidase: MPHO_01170, MPHO_37520, aofH_1 (MPHO_37670), aofH_2 (MPHO_37680).
- 2-Oxoadipate => Glutaryl-CoA. 2-Oxoadipate + CoA + NAD+ <=> Glutaryl-CoA + CO2 + NADH + H+ (R01933, EC 1.2.1.-). Catalysed by dihydrolipoyl dehydrogenase: lpdA (MPHO_46160).
- Glutaryl-CoA => Crotonoyl-CoA. Glutaryl-CoA + Electron-transferring flavoprotein <=> Crotonoyl-CoA + Reduced electron-transferring flavoprotein + CO2 (R02488, EC 1.3.8.6). Catalysed by glutaryl-CoA dehydrogenase: MPHO_26300.
- Crotonoyl-CoA => (S)-3-Hydroxybutanoyl-CoA. (S)-3-Hydroxybutanoyl-CoA <=> Crotonoyl-CoA + H2O (R03026, EC 4.2.1.17). Catalysed by enoyl-CoA hydratase: MPHO_26440, MPHO_21170, MPHO_09290, MPHO_01750; 3-hydroxyacyl-CoA dehydrogenase / enoyl-CoA hydratase / 3-hydroxybutyryl-CoA epimerase: MPHO_29940.
- (S)-3-Hydroxybutanoyl-CoA => Acetoacetyl-CoA. (S)-3-Hydroxybutanoyl-CoA + NAD+ <=> Acetoacetyl-CoA + NADH + H+ (R01975, EC 1.1.1.35). Catalysed by 3-hydroxyacyl-CoA dehydrogenase / enoyl-CoA hydratase / 3-hydroxybutyryl-CoA epimerase: MPHO_29940.
- Acetoacetyl-CoA => Acetyl-CoA. 2 Acetyl-CoA <=> CoA + Acetoacetyl-CoA (R00238, EC 2.3.1.9). Catalysed by acetyl-CoA C-acetyltransferase: MPHO_43870, MPHO_44200, MPHO_56170, MPHO_00750, MPHO_05650, MPHO_22890, MPHO_26390, MPHO_28030, MPHO_29950, atoB (MPHO_31300), MPHO_34000, MPHO_43650.
- 5-Hydroxykynurenamine => 4,6-Dihydroxyquinoline. 5-Hydroxykynurenamine + H2O + Oxygen <=> 4,6-Dihydroxyquinoline + Ammonia + Hydrogen peroxide + H2O (R04908, EC 1.4.3.4). Catalysed by monoamine oxidase: MPHO_01170, MPHO_37520, aofH_1, aofH_2.
- Serotonin => 5-Hydroxyindoleacetaldehyde. Serotonin + H2O + Oxygen <=> 5-Hydroxyindoleacetaldehyde + Ammonia + Hydrogen peroxide (R02908, EC 1.4.3.4). Catalysed by monoamine oxidase: MPHO_01170, MPHO_37520, aofH_1, aofH_2.
- 5-Hydroxyindoleacetaldehyde => 5-Hydroxyindoleacetate. 5-Hydroxyindoleacetaldehyde + NAD+ + H2O <=> 5-Hydroxyindoleacetate + H+ + NADH (R04903, EC 1.2.1.3). Catalysed by aldehyde dehydrogenase (NAD+): MPHO_56040, aldA, MPHO_05640, MPHO_18460, MPHO_28660, MPHO_31180, MPHO_34170, MPHO_35320.
- Melatonin => 6-Hydroxymelatonin. Melatonin + [Reduced NADPH---hemoprotein reductase] + Oxygen <=> 6-Hydroxymelatonin + [Oxidized NADPH---hemoprotein reductase] + H2O (R03629, EC 1.14.14.1). Catalysed by cytochrome P450 / NADPH-cytochrome P450 reductase: MPHO_25300.
- Tryptamine => Indole-3-acetaldehyde. Tryptamine + H2O + Oxygen <=> Indole-3-acetaldehyde + Ammonia + Hydrogen peroxide (R02173, EC 1.4.3.4). Catalysed by monoamine oxidase: MPHO_01170, MPHO_37520, aofH_1, aofH_2.
